Ergothioneine biosynthesis in [Actinomadura] parvosata subsp. kistnae

Class: Amino-acid biosynthesis. Proteins placed by automatic annotation (unreviewed entries).

Member: glutamate--cysteine ligase (EC 6.3.2.2). Genes: egtA (BKM31_30910, A0A1V0A534)
  L-cysteine + L-glutamate + ATP = gamma-L-glutamyl-L-cysteine + ADP + phosphate + H(+) [RHEA:13285]
Member: L-histidine N(alpha)-methyltransferase (EC 2.1.1.44). Genes: egtD (BKM31_30895, A0A1V0AKW4)
  L-histidine + 3 S-adenosyl-L-methionine = hercynine + 3 S-adenosyl-L-homocysteine + 3 H(+) [RHEA:38471]
Member: gamma-glutamyl hercynylcysteine S-oxide synthase (EC 1.14.99.50). Genes: egtB (BKM31_30905, A0A1V0A508)
  gamma-L-glutamyl-L-cysteine + hercynine + O2 = gamma-L-glutamyl-hercynylcysteine S-oxide + H2O [RHEA:42672]
Member: gamma-glutamyl hercynylcysteine S-oxide hydrolase (EC 3.5.1.118). Genes: egtC (BKM31_30900, A0A1V0A4Z0)
  gamma-L-glutamyl-hercynylcysteine S-oxide + H2O = S-(hercyn-2-yl)-L-cysteine S-oxide + L-glutamate [RHEA:42684]
